Organism: Oryza sativa Japonica Group
Source: PlantRegMap

Genes with the motif in their promoter (403):
LOC_Os05g10800, LOC_Os05g09470, LOC_Os08g23250, LOC_Os05g08854, LOC_Os01g18610, LOC_Os04g49010, LOC_Os07g17184, LOC_Os02g34090, LOC_Os07g28640, LOC_Os06g07905, LOC_Os02g25310, LOC_Os05g06700, LOC_Os09g18320, LOC_Os06g13540, LOC_Os04g34040, LOC_Os02g44440, LOC_Os04g11100, LOC_Os03g14760, LOC_Os10g05910, LOC_Os05g09590, LOC_Os07g33750, LOC_Os10g12200, LOC_Os12g33720, LOC_Os02g25360, LOC_Os06g11630,
LOC_Os09g39640, LOC_Os01g04910, LOC_Os02g53700, LOC_Os06g13530, LOC_Os06g23290, LOC_Os01g28680, LOC_Os03g30088, LOC_Os02g01590, LOC_Os07g39320, LOC_Os07g43220, LOC_Os03g58720, LOC_Os02g54830, LOC_Os10g35120, LOC_Os04g56440, LOC_Os02g06605, LOC_Os06g40910, LOC_Os01g23550, LOC_Os01g52240, LOC_Os03g50800, LOC_Os02g20070, LOC_Os07g42104, LOC_Os03g31254, LOC_Os10g10360, LOC_Os08g03060, LOC_Os01g61570,
LOC_Os07g31270, LOC_Os06g46520, LOC_Os12g25000, LOC_Os11g32100, LOC_Os03g22890, LOC_Os10g41430, LOC_Os10g25270, LOC_Os06g35260, LOC_Os04g08570, LOC_Os10g38790, LOC_Os01g41340, LOC_Os04g53680, LOC_Os02g22390, LOC_Os03g62120, LOC_Os08g40360, LOC_Os08g24200, LOC_Os06g11970, LOC_Os02g24810, LOC_Os04g51130, LOC_Os01g20840, LOC_Os01g65500, LOC_Os11g25350, LOC_Os04g28360, LOC_Os01g70280, LOC_Os04g16410,
LOC_Os05g24040, LOC_Os08g16530, LOC_Os03g30770, LOC_Os03g12640, LOC_Os10g09480, LOC_Os04g10870, LOC_Os02g58220, LOC_Os05g25290, LOC_Os07g23210, LOC_Os12g22710, LOC_Os03g59790, LOC_Os10g32250, LOC_Os05g31570, LOC_Os01g19300, LOC_Os04g55180, LOC_Os02g30510, LOC_Os03g56180, LOC_Os11g01875, LOC_Os06g31250, LOC_Os11g12740, LOC_Os10g27310, LOC_Os06g36490, LOC_Os01g14890, LOC_Os01g69120, LOC_Os05g02490,
LOC_Os09g25660, LOC_Os01g24460, LOC_Os02g05520, LOC_Os06g28040, LOC_Os11g06320, LOC_Os02g13030, LOC_Os06g46600, LOC_Os09g23380, LOC_Os05g24601, LOC_Os02g34650, LOC_Os06g40290, LOC_Os03g53470, LOC_Os03g54930, LOC_Os07g13719, LOC_Os06g14520, LOC_Os03g40220, LOC_Os12g14530, LOC_Os10g24650, LOC_Os03g06680, LOC_Os12g05529, LOC_Os11g40030, LOC_Os03g15650, LOC_Os12g34010, LOC_Os11g29530, LOC_Os03g35720,
LOC_Os10g34640, LOC_Os07g42130, LOC_Os05g34290, LOC_Os07g15840, LOC_Os03g39190, LOC_Os07g14210, LOC_Os07g24220, LOC_Os11g28720, LOC_Os07g11190, LOC_Os10g13630, LOC_Os01g45460, LOC_Os12g39150, LOC_Os05g15620, LOC_Os10g30070, LOC_Os04g23760, LOC_Os06g39310, LOC_Os02g21140, LOC_Os06g31130, LOC_Os04g51480, LOC_Os11g41580, LOC_Os11g26650, LOC_Os12g32150, LOC_Os05g03120, LOC_Os01g33720, LOC_Os08g15950,
LOC_Os01g25280, LOC_Os12g36140, LOC_Os05g24740, LOC_Os12g41610, LOC_Os03g15850, LOC_Os09g29120, LOC_Os10g36950, LOC_Os01g68930, LOC_Os07g05000, LOC_Os08g26220, LOC_Os01g36570, LOC_Os01g02550, LOC_Os11g20000, LOC_Os01g56820, LOC_Os04g03300, LOC_Os02g48550, LOC_Os12g27200, LOC_Os09g14200, LOC_Os06g03980, LOC_Os06g39770, LOC_Os12g36310, LOC_Os04g30180, LOC_Os01g41680, LOC_Os06g47070, LOC_Os07g43090,
LOC_Os01g02320, LOC_Os03g45750, LOC_Os07g45439, LOC_Os07g38720, LOC_Os03g55890, LOC_Os07g38570, LOC_Os10g04000, LOC_Os06g41320, LOC_Os03g42960, LOC_Os03g55230, LOC_Os08g08050, LOC_Os11g44430, LOC_Os02g46000, LOC_Os02g12440, LOC_Os12g12590, LOC_Os03g43700, LOC_Os05g18360, LOC_Os07g24210, LOC_Os04g35020, LOC_Os06g09520, ChrUn.fgenesh.gene.87, LOC_Os11g39170, LOC_Os03g35350, LOC_Os09g20950, LOC_Os04g29469,
LOC_Os02g37920, LOC_Os12g09520, LOC_Os08g19570, LOC_Os02g47190, LOC_Os08g28700, LOC_Os07g32570, LOC_Os04g35160, LOC_Os10g21830, LOC_Os04g04440, LOC_Os03g08170, LOC_Os07g35300, LOC_Os07g08540, LOC_Os12g15900, LOC_Os03g13320, LOC_Os05g20910, LOC_Os06g08005, LOC_Os07g49170, LOC_Os02g29870, LOC_Os07g06335, LOC_Os12g06360, LOC_Os03g15870, LOC_Os09g20620, LOC_Os04g04000, LOC_Os07g16660, LOC_Os08g35540,
LOC_Os08g39930, LOC_Os05g30430, LOC_Os01g24750, LOC_Os05g27930, LOC_Os07g11120, LOC_Os02g29370, LOC_Os01g62244, LOC_Os12g17350, LOC_Os12g17050, LOC_Os10g10740, LOC_Os07g30070, LOC_Os06g38260, LOC_Os04g16280, LOC_Os10g02430, LOC_Os02g55520, LOC_Os12g12970, LOC_Os02g49930, LOC_Os04g03840, LOC_Os08g15360, LOC_Os04g12710, LOC_Os05g08120, LOC_Os04g14460, LOC_Os03g06674, LOC_Os02g56490, LOC_Os07g10490,
LOC_Os11g38340, LOC_Os03g19560, LOC_Os08g22410, LOC_Os06g37364, LOC_Os08g05340, LOC_Os05g03100, LOC_Os06g34770, LOC_Os03g45980, LOC_Os04g57500, LOC_Os02g57430, LOC_Os03g59264, LOC_Os07g08530, LOC_Os10g02160, LOC_Os04g56290, LOC_Os11g43310, LOC_Os07g12810, LOC_Os02g18910, LOC_Os07g27140, LOC_Os05g09300, LOC_Os12g42430, LOC_Os12g31490, LOC_Os03g05890, LOC_Os12g24270, LOC_Os08g07290, LOC_Os12g16600,
LOC_Os02g43850, LOC_Os12g26875, LOC_Os03g54220, LOC_Os09g28970, LOC_Os11g24990, LOC_Os01g04900, LOC_Os08g32030, LOC_Os04g19770, LOC_Os11g25830, LOC_Os03g50740, LOC_Os04g56350, LOC_Os09g18420, LOC_Os12g34062, LOC_Os06g12570, LOC_Os07g06950, LOC_Os02g05160, LOC_Os12g27340, LOC_Os05g07920, LOC_Os12g08450, LOC_Os09g08525, LOC_Os02g25320, LOC_Os03g45220, LOC_Os07g08520, LOC_Os02g57940, LOC_Os12g16920,
LOC_Os07g16670, LOC_Os06g06150, LOC_Os03g16450, LOC_Os07g27750, LOC_Os03g55090, LOC_Os02g38795, LOC_Os08g36590, LOC_Os05g10930, LOC_Os05g20950, LOC_Os06g24680, LOC_Os07g17970, LOC_Os07g42940, LOC_Os11g19020, LOC_Os11g05000, LOC_Os08g34890, LOC_Os11g14230, LOC_Os04g11710, LOC_Os05g20370, LOC_Os01g35230, LOC_Os04g43480, LOC_Os08g29070, LOC_Os09g21220, LOC_Os08g30150, LOC_Os05g31780, LOC_Os04g36660,
LOC_Os11g22820, LOC_Os08g02070, LOC_Os09g07860, LOC_Os06g38980, LOC_Os10g22620, LOC_Os03g37640, LOC_Os06g05080, LOC_Os09g10530, LOC_Os12g09120, LOC_Os03g60449, LOC_Os09g11270, LOC_Os11g25270, LOC_Os10g34694, LOC_Os11g37490, LOC_Os03g04020, LOC_Os02g15594, LOC_Os06g04130, LOC_Os01g58960, LOC_Os12g18210, LOC_Os04g26050, LOC_Os06g40030, LOC_Os11g26110, LOC_Os03g39230, LOC_Os01g63920, LOC_Os03g26310,
LOC_Os12g15470, LOC_Os01g72970, LOC_Os01g61840, LOC_Os03g20420, LOC_Os01g39750, LOC_Os10g20180, LOC_Os07g06220, LOC_Os11g25020, LOC_Os08g31769, LOC_Os01g41110, LOC_Os05g49250, LOC_Os09g02410, LOC_Os05g06220, LOC_Os06g45750, LOC_Os11g19940, LOC_Os02g24790, LOC_Os04g26960, LOC_Os06g33600, LOC_Os06g35690, LOC_Os10g06630, LOC_Os06g23920, LOC_Os11g25280, LOC_Os07g46220, LOC_Os09g05020, LOC_Os03g05480,
LOC_Os07g36170, LOC_Os11g46980, LOC_Os03g16410, LOC_Os07g40920, LOC_Os01g48960, LOC_Os04g43450, LOC_Os05g51754, LOC_Os09g17570, LOC_Os11g39209, LOC_Os09g38670, LOC_Os05g39130, LOC_Os02g12950, LOC_Os07g35570, LOC_Os11g41470, LOC_Os02g42620, LOC_Os12g21690, LOC_Os03g10310, LOC_Os04g19620, LOC_Os07g18910, LOC_Os02g11000, LOC_Os01g48380, LOC_Os06g03310, LOC_Os05g25450, LOC_Os06g34590, LOC_Os10g42870,
LOC_Os02g13820, LOC_Os02g49220, LOC_Os02g14580

Regulon: LOC_Os04g56850 targets
